EMBL GEMs Carnobacterium funditum DSM 5970 pf3: Pentose phosphate pathway
Organism: Carnobacterium funditum DSM 5970 pf3
10 reactions and 10 genes.
The model file names no subsystems; reactions are grouped by the subsystem or pathway that their identifiers have in BiGG, VMH, KEGG or MetaCyc, so a group may be only a fragment of its pathway.

reaction | equation | compartment | EC | gene rule | PMID
Glucose 6-phosphate dehydrogenase | D-Glucose 6-phosphate + NADP+ <=> 6-phospho-D-glucono-1,5-lactone + H+ + NADPH | cytosol | 1.1.1.49 | WP_034550414.1 or WP_034551855.1 | -
6-phosphogluconolactonase | 6-phospho-D-glucono-1,5-lactone + H2O => 6-Phospho-D-gluconate + H+ | cytosol | 3.1.1.31 | WP_034552643.1 | -
6-phosphogluconate dehydratase | 6-Phospho-D-gluconate => 2-Dehydro-3-deoxy-D-gluconate 6-phosphate + H2O | cytosol | 4.2.1.12 | - | -
2-dehydro-3-deoxy-phosphogluconate aldolase | 2-Dehydro-3-deoxy-D-gluconate 6-phosphate => Glyceraldehyde 3-phosphate + Pyruvate | cytosol | 4.1.2.55 | WP_034549842.1 or WP_034551767.1 | -
Transaldolase | Glyceraldehyde 3-phosphate + Sedoheptulose 7-phosphate <=> D-Erythrose 4-phosphate + D-Fructose 6-phosphate | cytosol | 2.2.1.2 | - | -
Transketolase | D-Erythrose 4-phosphate + D-Xylulose 5-phosphate <=> D-Fructose 6-phosphate + Glyceraldehyde 3-phosphate | cytosol | 2.2.1.1 | WP_034551799.1 | -
Transketolase | Alpha-D-Ribose 5-phosphate + D-Xylulose 5-phosphate <=> Glyceraldehyde 3-phosphate + Sedoheptulose 7-phosphate | cytosol | 2.2.1.1 | WP_034551799.1 | -
Phosphogluconate dehydrogenase | 6-Phospho-D-gluconate + NADP+ => CO2 + NADPH + D-Ribulose 5-phosphate | cytosol | 1.1.1.44 | WP_034550847.1 or WP_034551753.1 | -
Ribulose 5-phosphate 3-epimerase | D-Ribulose 5-phosphate <=> D-Xylulose 5-phosphate | cytosol | 5.1.3.1 | WP_034550475.1 | -
Glucose 6 phosphate isomerase | D-Glucose 6-phosphate <=> Beta D glucose 6 phosphate | cytosol | 5.3.1.9 | WP_034550949.1 | -